Organism: Cucumis sativus
Source: MapMan bin assignment (MapMan store resource 536)

Genes assigned to this bin (1):
- csav3_3g028180

MapMan bin: Lipid metabolism > phytosterol metabolism > phytosterol esterification > phospholipid:sterol acyltransferase
Identifier: 5.5.4.1
Parent bin: Lipid metabolism > phytosterol metabolism > phytosterol esterification
